Pathway: Thiamine metabolism - Flavobacterium adiutor
KEGG pathway fadi00730
Organism: Flavobacterium adiutor (Prokaryotes > Bacteria > Bacteroidota > Flavobacterium)
The steps and any description are KEGG's general ones. This genome's genes are matched to them by orthology.
Only part of this genome's gene assignments is listed here.
Class: Metabolism > Metabolism of cofactors and vitamins

## Reactions
* Thiamin monophosphate => Thiamin diphosphate. ATP + Thiamin monophosphate <=> ADP + Thiamin diphosphate (R00617, EC 2.7.4.16). Catalysed by thiamine-monophosphate kinase: thiL (ACNC7R_01010).
